EMBL GEMs Flavobacterium seoulense EM1321: Pyrimidine metabolism
Organism: Flavobacterium seoulense EM1321
4 reactions and 3 genes.
The model file names no subsystems; reactions are grouped by the subsystem or pathway that their identifiers have in BiGG, VMH, KEGG or MetaCyc, so a group may be only a fragment of its pathway.

reaction | equation | compartment | EC | gene rule | PMID
DCMP deaminase | DCMP + H+ + H2O <=> DUMP + Ammonium | cytosol | 3.5.4.12 | WP_035656835.1 | -
ITP:cytidine 5'-phosphotransferase | Cytidine + ITP => CMP + H+ + IDP | cytosol | 2.7.1.48 | WP_035659928.1 | -
Pyruvate kinase(5) | H+ + IDP + Phosphoenolpyruvate => ITP + Pyruvate | cytosol | 2.7.1.40 | WP_035659756.1 | -
Uridine kinase (ITP:Uridine) | ITP + Uridine => H+ + IDP + UMP | cytosol | 2.7.1.48 | WP_035659928.1 | -

Genes: WP_035656835.1, WP_035659928.1, WP_035659756.1